Organism: Cardamine hirsuta
Source: MapMan bin assignment (PLAZA 5.0)

Rhamnosyltransferase (4):
CARHR014390 CARHR076220 CARHR145600 CARHR197590

Beta-1,4-galactosyltransferase (3):
CARHR127590, CARHR178220, CARHR227000

MapMan bin: Cell wall organisation > pectin > rhamnogalacturonan I > biosynthesis
Identifier: 21.3.2.1
Parent bin: Cell wall organisation > pectin > rhamnogalacturonan I
Child terms with annotated genes: Cell wall organisation > pectin > rhamnogalacturonan I > biosynthesis > rhamnosyltransferase (4); Cell wall organisation > pectin > rhamnogalacturonan I > biosynthesis > beta-1,4-galactosyltransferase (3)
